Cooperation of PDCL (PhLP1) and TRiC/CCT in G-protein beta folding

Organism: Bos taurus
Source: Reactome R-BTA-6814122

Inferred computationally, by protein orthology, from the curated human pathway; names of forms and residue numbers follow that pathway's proteins.

Evidence (PubMed): 25659125, 19376773, 26613416, 23637185, 17363375, 15889144, 25675501, 16702223, 16717095

Parent pathway: Chaperonin-mediated protein folding

Steps in order:

Reaction 1: TRiC/CCT binds unfolded G-protein beta subunit
Reaction: CCT/TRiC:ADP + Unfolded GNB -> Unfolded G-protein beta subunit:CCT/TRiC:ADP
Takes place in: cytosol
Where:
  CCT/TRiC:ADP = complex of CCT7, 8 ADP, CCT8, TCP1, CCT2, CCT4, CCT5, CCT6, CCT3
  CCT6 = any of CCT6A, CCT6B
  Unfolded GNB = any of GNB1, GNB2, GNB3, GNB4, GNB5
  Unfolded G-protein beta subunit:CCT/TRiC:ADP = complex of CCT/TRiC:ADP, Unfolded GNB
Evidence (PubMed): 25675501, 16702223
Followed by: step 2

Reaction 2: ATP binds G-protein beta associated TRiC/CCT
Reaction: ATP + Unfolded G-protein beta subunit:CCT/TRiC:ADP -> ADP + Unfolded G-protein beta subunit:CCT/TRiC:ATP
Takes place in: cytosol
Where:
  Unfolded G-protein beta subunit:CCT/TRiC:ATP = complex of CCT/TriC:ATP, Unfolded GNB
  CCT/TriC:ATP = complex of CCT7, CCT8, TCP1, CCT2, 8 ATP, CCT4, CCT5, CCT6, CCT3
Evidence (PubMed): 9153422
Followed by: step 3

Reaction 3: ATP hydrolysis promotes folding of G-protein beta by TRiC/CCT
Reaction: Unfolded G-protein beta subunit:CCT/TRiC:ATP -> Pi + Unfolded G-protein beta subunit:CCT/TRiC:ADP
Takes place in: cytosol
Evidence (PubMed): 25675501, 15889144, 16717095
Followed by: step 5

Reaction 4: CK2 phosphorylates PDCL
Reaction: 4 ATP + PDCL -> 4 ADP + phospho-PDCL
Takes place in: cytosol
Catalysed by: Casein kinase II, protein serine/threonine kinase activity (EC 2.7.11.-)
Where:
  phospho-PDCL: with O-phospho-L-serine at 18, O-phospho-L-serine at 19, O-phospho-L-serine at 20, O-phospho-L-serine at 25
  Casein kinase II = complex of 2 CSNK2(A1:A1/A1:A2/A2:A2), 2 CSNK2B
  CSNK2(A1:A1/A1:A2/A2:A2) = any of CSNK2A1 dimer, CSNK2A2 dimer, CSNK2A1:CSNK2A2
  CSNK2A1 dimer = complex of 2 CSNK2A1
  CSNK2A2 dimer = complex of 2 CSNK2A2
  CSNK2A1:CSNK2A2 = complex of CSNK2A2, CSNK2A1
Evidence (PubMed): 15889144, 16717095
Followed by: step 5

Reaction 5: PDCL binds G-protein beta and TRiC/CCT
Reaction: phospho-PDCL + Unfolded G-protein beta subunit:CCT/TRiC:ADP -> p-S18,S19,S20,S25-PDCL:Partially folded G-protein beta subunit:CCT/TRiC:ADP
Takes place in: cytosol
Where:
  p-S18,S19,S20,S25-PDCL:Partially folded G-protein beta subunit:CCT/TRiC:ADP = complex of phospho-PDCL, Unfolded G-protein beta subunit:CCT/TRiC:ADP
Evidence (PubMed): 25675501, 15889144, 16717095
Followed by: step 9, step 6

Reaction 6: PDCL promotes G-protein beta 5 folding
Reaction: p-S18,S19,S20,S25-PDCL:Partially folded GNB5:CCT/TRiC:ADP -> phospho-PDCL + GNB5:CCT/TRiC:ADP
Takes place in: cytosol
Where:
  p-S18,S19,S20,S25-PDCL:Partially folded GNB5:CCT/TRiC:ADP = complex of phospho-PDCL, GNB5:CCT/TRiC:ADP
  GNB5:CCT/TRiC:ADP = complex of GNB5, CCT/TRiC:ADP
Evidence (PubMed): 19376773
Followed by: step 7

Reaction 7: RGS proteins bind GNB5 and CCT/TRiC
Reaction: RGS7,RGS9,(RGS6,RGS11) [plasma membrane] + GNB5:CCT/TRiC:ADP [cytosol] -> RGS7,RGS9,(RGS6,RGS11):GNB5:CCT/TRiC:ADP [plasma membrane]
Where:
  RGS7,RGS9,(RGS6,RGS11) = any of RGS7, RGS9(1-674), RGS6, RGS11
  RGS7,RGS9,(RGS6,RGS11):GNB5:CCT/TRiC:ADP = complex of RGS7,RGS9,(RGS6,RGS11), GNB5:CCT/TRiC:ADP
Evidence (PubMed): 25659125, 19376773
Followed by: step 8

Reaction 8: Release of GNB5:RGS dimers from CCT/TRiC
Reaction: RGS7,RGS9,(RGS6,RGS11):GNB5:CCT/TRiC:ADP [plasma membrane] -> GNB5:(RGS7,RGS9,(RGS6,RGS11)) [plasma membrane] + CCT/TRiC:ADP [cytosol]
Where:
  GNB5:(RGS7,RGS9,(RGS6,RGS11)) = complex of GNB5, RGS7,RGS9,(RGS6,RGS11)
Evidence (PubMed): 25659125, 19376773

Reaction 9: PDCL releases folded G-beta from TRiC/CCT
Reaction: p-S18,S19,S20,S25-PDCL:Partially folded G-protein beta 1-4:CCT/TRiC:ADP -> p-S18,S19,S20,S25-PDCL:G-protein beta 1-4 subunit + CCT/TRiC:ADP
Takes place in: cytosol
Where:
  p-S18,S19,S20,S25-PDCL:Partially folded G-protein beta 1-4:CCT/TRiC:ADP = complex of Partially folded G-protein beta 1-4:CCT/TRiC:ADP, phospho-PDCL
  Partially folded G-protein beta 1-4:CCT/TRiC:ADP = complex of GNB1,GNB2,GNB3,GNB4, CCT/TRiC:ADP
  GNB1,GNB2,GNB3,GNB4 = any of GNB1, GNB2, GNB3, GNB4
  p-S18,S19,S20,S25-PDCL:G-protein beta 1-4 subunit = complex of phospho-PDCL, GNB1,GNB2,GNB3,GNB4
Evidence (PubMed): 19376773, 15889144, 25675501, 16717095
Followed by: step 10

Reaction 10: PDCL promotes formation of G-beta:G-gamma heterodimers
Reaction: G-protein gamma subunit [plasma membrane] + p-S18,S19,S20,S25-PDCL:G-protein beta 1-4 subunit [cytosol] -> p-S18,S19,S20,S25-PDCL:G-protein beta 1-4:gamma complex [plasma membrane]
Where:
  G-protein gamma subunit = any of GNG2, GNG3, GNG4, GNG5, GNG7, GNG8, GNGT2, GNG10, GNG11, GNG12, GNG13, GNGT1
  p-S18,S19,S20,S25-PDCL:G-protein beta 1-4:gamma complex = complex of phospho-PDCL, G-protein beta 1-4:gamma complex
  G-protein beta 1-4:gamma complex = complex of G-protein gamma subunit, GNB1,GNB2,GNB3,GNB4
Evidence (PubMed): 23637185, 15889144, 25675501, 16717095
Followed by: step 11
Leads on, in another pathway, to: G-protein beta-gamma subunits rebind the alpha-GDP subunit (in G-protein activation); Inactive G alpha (z) reassociates with G beta:gamma (in G alpha (z) signalling events); Inactive G alpha (12/13) reassociates with G beta:gamma (in G alpha (12/13) signalling events); Inactive G alpha (q) reassociates with G beta:gamma (in G alpha (q) signalling events); Inactive G alpha (i) reassociates with G beta:gamma (in G alpha (i) signalling events)

Reaction 11: G-protein alpha releases G-protein heterotrimer from PDCL
Reaction: p-S18,S19,S20,S25-PDCL:G-protein beta 1-4:gamma complex [plasma membrane] + G-protein alpha (q/11/14/15) [plasma membrane] -> phospho-PDCL [cytosol] + G-protein heterotrimer [plasma membrane]
Where:
  G-protein alpha (q/11/14/15) = any of GNA11, GNA14, GNAQ
  G-protein heterotrimer = complex of G-protein gamma subunit, GNB1,GNB2,GNB3,GNB4, G-protein alpha (q/11/14/15)
Evidence (PubMed): 15889144, 25675501

Genes (37): CCT2, CCT3, CCT4, CCT5, CCT6A, CCT6B, CCT7, CCT8, CSNK2A1, CSNK2A2, CSNK2B, GNA11, GNA14, GNAQ, GNB1, GNB2, GNB3, GNB4, GNB5, GNG10, GNG11, GNG12, GNG13, GNG2, GNG3, GNG4, GNG5, GNG7, GNG8, GNGT1, GNGT2, PDCL, RGS11, RGS6, RGS7, RGS9, TCP1